MapMan bin: Protein homeostasis > ubiquitin-proteasome system > 26S proteasome > 20S core particle > alpha-type components > component alpha type-4
Species: Durio zibethinus
Database: MapMan bin assignment (PLAZA 5.0)
Identifier: 19.2.5.1.1.4
Parent bin: Protein homeostasis > ubiquitin-proteasome system > 26S proteasome > 20S core particle > alpha-type components

Genes assigned to this bin (3):
- Duzib264G0335
- Duzib147G0544
- Duzib132G0276
